Nucleotide metabolism > pyrimidines > de novo biosynthesis > carbamoyl phosphate synthetase heterodimer
Gossypium hirsutum, MapMan bin assignment (PLAZA 5.0)

Identifier: 6.2.1.1
Parent bin: Nucleotide metabolism > pyrimidines > de novo biosynthesis
Child terms with annotated genes: Nucleotide metabolism > pyrimidines > de novo biosynthesis > carbamoyl phosphate synthetase heterodimer > large subunit (2); Nucleotide metabolism > pyrimidines > de novo biosynthesis > carbamoyl phosphate synthetase heterodimer > small subunit (4)

Nucleotide metabolism > pyrimidines > de novo biosynthesis > carbamoyl phosphate synthetase heterodimer > large subunit (2):
- Gohir.A01G060300
- Gohir.D01G046800

Nucleotide metabolism > pyrimidines > de novo biosynthesis > carbamoyl phosphate synthetase heterodimer > small subunit (4):
Gohir.A11G054600, Gohir.A11G227533, Gohir.D11G058200, Gohir.D11G231200
